A KEGG organism pathway
Organism: Clostridium saccharoperbutylacetonicum (Prokaryotes > Bacteria > Clostridia > Clostridium)
The steps and any description are KEGG's general ones. This genome's genes are matched to them by orthology.

Genes:
* secD (Cspa_c25620): protein translocase subunit SecD [K03072]
* secF (Cspa_c25630): protein translocase subunit SecF [K03074]
* Cspa_c01750: preprotein translocase, SecE subunit, bacterial [K03073]
* secG (Cspa_c51040): preprotein translocase, SecG subunit SecG [K03075]
* secY (Cspa_c02080): protein translocase subunit SecY [K03076]
* Cspa_c25600: protein translocase subunit yajC [K03210]
* Cspa_c58390: membrane protein insertase, YidC/Oxa1 family [K03217]
* secA (Cspa_c06480): protein translocase subunit SecA [K03070; EC 7.4.2.8]
* ftsY (Cspa_c13110): signal recognition particle receptor FtsY [K03110]
* ffh (Cspa_c13130): signal recognition particle protein Ffh [K03106; EC 3.6.5.4]
* tatA (Cspa_c40740): twin-arginine translocation protein TatA [K03116]
* tatC1 (Cspa_c40720): Sec-independent protein translocase TatC [K03118]
* tatC2 (Cspa_c40730): twin arginine-targeting protein translocase TatC [K03118]

This pathway is Bacterial secretion system - Clostridium saccharoperbutylacetonicum.
KEGG pathway csr03070
Class: Environmental Information Processing > Membrane transport

Gram-negative bacteria secrete a wide range of proteins whose functions include biogenesis of organelles, such as pilli and flagella, nutrient acquisition, virulence, and efflux of drugs and other toxins. Six distinct secretion systems have been shown to mediate protein export through the inner and outer membranes of Gram-negative bacteria. These pathways are highly conserved throughout the Gram-negative bacterial species. In Gram-positive bacteria, secreted proteins are commonly translocated across the single membrane by the Sec pathway or the two-arginine (Tat) pathway.
